MapMan bin: Cell cycle organisation > mitosis and meiosis > meiotic recombination > meiotic crossover > class II interference-insensitive crossover pathway
Species: Anthoceros agrestis
Database: MapMan bin assignment (PLAZA 5.0)
Identifier: 13.3.5.5.2
Parent bin: Cell cycle organisation > mitosis and meiosis > meiotic recombination > meiotic crossover
Child terms with annotated genes: Cell cycle organisation > mitosis and meiosis > meiotic recombination > meiotic crossover > class II interference-insensitive crossover pathway > MUS81-dependent pathway (2); Cell cycle organisation > mitosis and meiosis > meiotic recombination > meiotic crossover > class II interference-insensitive crossover pathway > MUS81-independent pathway (4)

Cell cycle organisation > mitosis and meiosis > meiotic recombination > meiotic crossover > class II interference-insensitive crossover pathway > MUS81-dependent pathway (2):
AagrBONN_evm.TU.Sc2ySwM_228.3522, AagrBONN_evm.TU.Sc2ySwM_228.2963

Cell cycle organisation > mitosis and meiosis > meiotic recombination > meiotic crossover > class II interference-insensitive crossover pathway > MUS81-independent pathway (4):
- AagrBONN_evm.TU.Sc2ySwM_344.1322
- AagrBONN_evm.TU.Sc2ySwM_344.3544
- AagrBONN_evm.TU.Sc2ySwM_344.4128
- AagrBONN_evm.TU.Sc2ySwM_344.4214
